Organism: Halanaerobium praevalens DSM 2228. Proteins placed by automatic annotation (unreviewed entries).

Sub-pathway: carbamoyl phosphate from bicarbonate
Step 1 of 1: carbamoyl-phosphate synthase (glutamine-hydrolyzing) (EC 6.3.5.5). Genes: carA (Hprae_1489, E3DNR6)
  hydrogencarbonate + L-glutamine + 2 ATP + H2O = carbamoyl phosphate + L-glutamate + 2 ADP + phosphate + 2 H(+) [RHEA:18633]
  L-glutamine + H2O = L-glutamate + NH4(+) [RHEA:15889]
Step 1 of 1: carbamoyl-phosphate synthase (glutamine-hydrolyzing) (EC 6.3.5.5); carbamoyl-phosphate synthase (ammonia) (EC 6.3.4.16). Genes: carB (Hprae_1488, E3DNR5)
  hydrogencarbonate + L-glutamine + 2 ATP + H2O = carbamoyl phosphate + L-glutamate + 2 ADP + phosphate + 2 H(+) [RHEA:18633]
  hydrogencarbonate + NH4(+) + 2 ATP = carbamoyl phosphate + 2 ADP + phosphate + 2 H(+) [RHEA:18029]

Sub-pathway: L-arginine from L-ornithine and carbamoyl phosphate
Step 2 of 3: argininosuccinate synthase (EC 6.3.4.5). Genes: argG (Hprae_0470, E3DP73)
  L-citrulline + L-aspartate + ATP = 2-(N(omega)-L-arginino)succinate + AMP + diphosphate + H(+) [RHEA:10932]
Step 3 of 3: argininosuccinate lyase (EC 4.3.2.1). Genes: argH (Hprae_0471, E3DP74)
  2-(N(omega)-L-arginino)succinate = fumarate + L-arginine [RHEA:24020]

Pathway: L-arginine biosynthesis (amino-acid biosynthesis) in Halanaerobium praevalens DSM 2228.
